Organism: Carica papaya
Source: MapMan bin assignment (PLAZA 5.0)

Genes assigned to this bin (1):
- Cpa.g.sc514.3

MapMan bin: Cellular respiration > glycolysis > cytosolic glycolysis > phosphoglycerate kinase
Identifier: 2.1.1.5
Parent bin: Cellular respiration > glycolysis > cytosolic glycolysis
